A KEGG organism pathway
Organism: Deinococcus deserti (Prokaryotes > Bacteria > Deinococcota > Deinococcus)
Genes are placed on KEGG's reference pathway by orthology. The organism may not use every step.

[Reaction sequence 1 (genes listed for only part of it)]
1. L-Leucine <=> 4-Methyl-2-oxopentanoate. L-Leucine + 2-Oxoglutarate <=> 4-Methyl-2-oxopentanoate + L-Glutamate (R01090, EC 2.6.1.42). Catalysed by branched-chain amino acid aminotransferase: Deide_09200.
2. 4-Methyl-2-oxopentanoate + Enzyme N6-(lipoyl)lysine => [Dihydrolipoyllysine-residue (2-methylpropanoyl)transferase] S-(3-methylbutanoyl)dihydrolipoyllysine. 4-Methyl-2-oxopentanoate + Thiamin diphosphate <=> 3-Methyl-1-hydroxybutyl-ThPP + CO2 (R07601, EC 1.2.4.4). Catalysed by 2-oxoisovalerate dehydrogenase E1 component subunit alpha: Deide_23440; 2-oxoisovalerate dehydrogenase E1 component subunit beta: Deide_23450. Then: 3-Methyl-1-hydroxybutyl-ThPP + Enzyme N6-(lipoyl)lysine <=> [Dihydrolipoyllysine-residue (2-methylpropanoyl)transferase] S-(3-methylbutanoyl)dihydrolipoyllysine + Thiamin diphosphate (R07602, EC 1.2.4.4). Catalysed by 2-oxoisovalerate dehydrogenase E1 component subunit alpha: Deide_23440; 2-oxoisovalerate dehydrogenase E1 component subunit beta: Deide_23450.
3. [Dihydrolipoyllysine-residue (2-methylpropanoyl)transferase] S-(3-methylbutanoyl)dihydrolipoyllysine => 3-Methylbutanoyl-CoA + Enzyme N6-(dihydrolipoyl)lysine. 3-Methylbutanoyl-CoA + Enzyme N6-(dihydrolipoyl)lysine <=> CoA + [Dihydrolipoyllysine-residue (2-methylpropanoyl)transferase] S-(3-methylbutanoyl)dihydrolipoyllysine (R04097, EC 2.3.1.168). Catalysed by 2-oxoisovalerate dehydrogenase E2 component (dihydrolipoyl transacylase): Deide_23470.
4. Enzyme N6-(dihydrolipoyl)lysine => Enzyme N6-(lipoyl)lysine. Enzyme N6-(dihydrolipoyl)lysine + NAD+ <=> Enzyme N6-(lipoyl)lysine + NADH + H+ (R07618, EC 1.8.1.4). Catalysed by dihydrolipoyl dehydrogenase: Deide_20540, Deide_22710.
5. From the product of step 3: 3-Methylbutanoyl-CoA => 3-Methylcrotonyl-CoA. 3-Methylbutanoyl-CoA + FAD <=> 3-Methylcrotonyl-CoA + FADH2 (R04095, EC 1.3.8.7). Catalysed by acyl-CoA dehydrogenase: Deide_10160, Deide_2p01990.
6. 3-Methylcrotonyl-CoA => 3-Methylglutaconyl-CoA. Reaction R04138. No gene is listed for this step.
7. 3-Methylglutaconyl-CoA <=> (S)-3-Hydroxy-3-methylglutaryl-CoA. Reaction R02085. No gene is listed for this step.
8. (S)-3-Hydroxy-3-methylglutaryl-CoA => Acetoacetate. Reaction R01360. No gene is listed for this step.

[Reaction sequence 2 (genes listed for only part of it)]
1. Propanoyl-CoA => (S)-Methylmalonyl-CoA. Reaction R01859. No gene is listed for this step.
2. (S)-Methylmalonyl-CoA <=> (R)-Methylmalonyl-CoA. (R)-Methylmalonyl-CoA <=> (S)-Methylmalonyl-CoA (R02765, EC 5.1.99.1). Catalysed by methylmalonyl-CoA/ethylmalonyl-CoA epimerase: Deide_16310.
3. (R)-Methylmalonyl-CoA <=> Succinyl-CoA (R00833, EC 5.4.99.2). Catalysed by methylmalonyl-CoA mutase: Deide_08100; methylmalonyl-CoA mutase, N-terminal domain: Deide_11350; methylmalonyl-CoA mutase, C-terminal domain: Deide_15650.

[Further reactions]
- L-Leucine <=> 4-Methyl-2-oxopentanoate. L-Leucine + H2O + NAD+ <=> 4-Methyl-2-oxopentanoate + Ammonia + NADH + H+ (R01088, EC 1.4.1.9). Catalysed by leucine dehydrogenase: Deide_00380.
- 3-Methyl-2-oxobutanoic acid + Thiamin diphosphate => 2-Methyl-1-hydroxypropyl-ThPP. 3-Methyl-2-oxobutanoic acid + Thiamin diphosphate <=> 2-Methyl-1-hydroxypropyl-ThPP + CO2 (R07599, EC 1.2.4.4). Catalysed by 2-oxoisovalerate dehydrogenase E1 component subunit alpha: Deide_23440; 2-oxoisovalerate dehydrogenase E1 component subunit beta: Deide_23450.
- 2-Methyl-1-hydroxypropyl-ThPP + Enzyme N6-(lipoyl)lysine <=> [Dihydrolipoyllysine-residue (2-methylpropanoyl)transferase] S-(2-methylpropanoyl)dihydrolipoyllysine + Thiamin diphosphate (R07600, EC 1.2.4.4). Catalysed by 2-oxoisovalerate dehydrogenase E1 component subunit alpha: Deide_23440; 2-oxoisovalerate dehydrogenase E1 component subunit beta: Deide_23450.
- (S)-3-Methyl-2-oxopentanoic acid + Thiamin diphosphate => 2-Methyl-1-hydroxybutyl-ThPP. (S)-3-Methyl-2-oxopentanoic acid + Thiamin diphosphate <=> 2-Methyl-1-hydroxybutyl-ThPP + CO2 (R07603, EC 1.2.4.4). Catalysed by 2-oxoisovalerate dehydrogenase E1 component subunit alpha: Deide_23440; 2-oxoisovalerate dehydrogenase E1 component subunit beta: Deide_23450.
- Enzyme N6-(lipoyl)lysine + 2-Methyl-1-hydroxybutyl-ThPP => [Dihydrolipoyllysine-residue (2-methylpropanoyl)transferase] S-(2-methylbutanoyl)dihydrolipoyllysine + Thiamin diphosphate. 2-Methyl-1-hydroxybutyl-ThPP + Enzyme N6-(lipoyl)lysine <=> [Dihydrolipoyllysine-residue (2-methylpropanoyl)transferase] S-(2-methylbutanoyl)dihydrolipoyllysine + Thiamin diphosphate (R07604, EC 1.2.4.4). Catalysed by 2-oxoisovalerate dehydrogenase E1 component subunit alpha: Deide_23440; 2-oxoisovalerate dehydrogenase E1 component subunit beta: Deide_23450.
- [Dihydrolipoyllysine-residue (2-methylpropanoyl)transferase] S-(2-methylbutanoyl)dihydrolipoyllysine => (S)-2-Methylbutanoyl-CoA + Enzyme N6-(dihydrolipoyl)lysine. (S)-2-Methylbutanoyl-CoA + Enzyme N6-(dihydrolipoyl)lysine <=> CoA + [Dihydrolipoyllysine-residue (2-methylpropanoyl)transferase] S-(2-methylbutanoyl)dihydrolipoyllysine (R03174, EC 2.3.1.168). Catalysed by 2-oxoisovalerate dehydrogenase E2 component (dihydrolipoyl transacylase): Deide_23470.
- (S)-2-Methylbutanoyl-CoA => 2-Methylbut-2-enoyl-CoA. (S)-2-Methylbutanoyl-CoA + Acceptor <=> 2-Methylbut-2-enoyl-CoA + Reduced acceptor (R03172, EC 1.3.8.7). Catalysed by acyl-CoA dehydrogenase: Deide_10160, Deide_2p01990.
- 2-Methylacetoacetyl-CoA => Propanoyl-CoA + Acetyl-CoA. Propanoyl-CoA + Acetyl-CoA <=> CoA + 2-Methylacetoacetyl-CoA (R00927, EC 2.3.1.16). Catalysed by acetyl-CoA acyltransferase: Deide_03560, Deide_09670, Deide_17240.
- Acetyl-CoA <=> Acetoacetyl-CoA. 2 Acetyl-CoA <=> CoA + Acetoacetyl-CoA (R00238, EC 2.3.1.16, 2.3.1.9). Catalysed by acetyl-CoA C-acetyltransferase: Deide_03560, Deide_09670, phbA (Deide_01560), Deide_16670; acetyl-CoA acyltransferase: Deide_03560, Deide_09670, Deide_17240.
- [Dihydrolipoyllysine-residue (2-methylpropanoyl)transferase] S-(2-methylpropanoyl)dihydrolipoyllysine => 2-Methylpropanoyl-CoA + Enzyme N6-(dihydrolipoyl)lysine. 2-Methylpropanoyl-CoA + Enzyme N6-(dihydrolipoyl)lysine <=> CoA + [Dihydrolipoyllysine-residue (2-methylpropanoyl)transferase] S-(2-methylpropanoyl)dihydrolipoyllysine (R02662, EC 2.3.1.168). Catalysed by 2-oxoisovalerate dehydrogenase E2 component (dihydrolipoyl transacylase): Deide_23470.
- 2-Methylpropanoyl-CoA => 2-Methylprop-2-enoyl-CoA. 2-Methylpropanoyl-CoA + Acceptor <=> 2-Methylprop-2-enoyl-CoA + Reduced acceptor (R02661, EC 1.3.8.7). Catalysed by acyl-CoA dehydrogenase: Deide_10160, Deide_2p01990.
- (S)-3-Hydroxyisobutyrate <=> (S)-Methylmalonate semialdehyde. (S)-3-Hydroxyisobutyrate + NAD+ <=> (S)-Methylmalonate semialdehyde + NADH + H+ (R05066, EC 1.1.1.31). Catalysed by 3-hydroxyisobutyrate dehydrogenase: Deide_10300.
- (S)-Methylmalonate semialdehyde => Methylmalonate. (S)-Methylmalonate semialdehyde + NAD+ + H2O <=> Methylmalonate + NADH + H+ (R03869, EC 1.2.1.3). Catalysed by aldehyde dehydrogenase (NAD+): Deide_21140, Deide_2p00500.
- Acetoacetate <=> Acetoacetyl-CoA. Succinyl-CoA + Acetoacetate <=> Succinate + Acetoacetyl-CoA (R00410, EC 2.8.3.5). Catalysed by 3-oxoacid CoA-transferase: Deide_17100, Deide_1p01290; 3-oxoacid CoA-transferase subunit A: Deide_14840; 3-oxoacid CoA-transferase subunit B: Deide_14850.
- L-Valine <=> 3-Methyl-2-oxobutanoic acid. L-Valine + 2-Oxoglutarate <=> 3-Methyl-2-oxobutanoic acid + L-Glutamate (R01214, EC 2.6.1.42). Catalysed by branched-chain amino acid aminotransferase: Deide_09200.
- L-Valine <=> 3-Methyl-2-oxobutanoic acid. L-Valine + H2O + NAD+ <=> 3-Methyl-2-oxobutanoic acid + Ammonia + NADH + H+ (R01434, EC 1.4.1.9). Catalysed by leucine dehydrogenase: Deide_00380.
- L-Isoleucine <=> (S)-3-Methyl-2-oxopentanoic acid. L-Isoleucine + 2-Oxoglutarate <=> (S)-3-Methyl-2-oxopentanoic acid + L-Glutamate (R02199, EC 2.6.1.42). Catalysed by branched-chain amino acid aminotransferase: Deide_09200.

The pathway described above: Valine, leucine and isoleucine degradation - Deinococcus deserti
KEGG pathway ddr00280
Class: Metabolism > Amino acid metabolism
